# Cysteine and methionine metabolism - Rosa chinensis (China rose)
KEGG pathway rcn00270
Organism: Rosa chinensis (China rose) (Eukaryotes > Plants > Eudicots > Rose family)
Projected from a reference pathway through KEGG orthologs, so not all of it need apply to this organism.
Class: Metabolism > Amino acid metabolism

Cysteine and methionine are sulfur-containing amino acids. Cysteine is synthesized from serine through different pathways in different organism groups. In bacteria and plants, cysteine is converted from serine (via acetylserine) by transfer of hydrogen sulfide. In animals, methionine-derived homocysteine is used as sulfur source and its condensation product with serine (cystathionine) is converted to cysteine. Cysteine is metabolized to pyruvate in multiple routes. Methionine is an essential amino acid, which animals cannot synthesize. In bacteria and plants, methionine is synthesized from aspartate. S-Adenosylmethionine (SAM), synthesized from methionine and ATP, is a methyl group donor in many important transfer reactions including DNA methylation for regulation of gene expression. SAM may also be used to regenerate methionine in the methionine salvage pathway.

Methionine salvage pathway (module M00034, complete in this genome)
(1) L-Methionine => S-Adenosyl-L-methionine. Orthophosphate + Diphosphate + S-Adenosyl-L-methionine <=> ATP + L-Methionine + H2O (R00177, EC 2.5.1.6). Catalysed by S-adenosylmethionine synthetase: 112191563, 112192959, 112194975, 112197040.
(2) S-Adenosyl-L-methionine => S-Adenosylmethioninamine. S-Adenosyl-L-methionine + H+ <=> S-Adenosylmethioninamine + CO2 (R00178, EC 4.1.1.50). Catalysed by S-adenosylmethionine decarboxylase: 112185914, 112197664, 112200221.
(3) S-Adenosylmethioninamine => 5'-Methylthioadenosine. S-Adenosylmethioninamine + Putrescine <=> 5'-Methylthioadenosine + Spermidine (R01920, EC 2.5.1.16). Catalysed by spermidine synthase: 112180326, 112183532, 112200828.
(4) 5'-Methylthioadenosine => 5-Methylthio-D-ribose. 5'-Methylthioadenosine + H2O <=> Adenine + 5-Methylthio-D-ribose (R01401, EC 3.2.2.16). Catalysed by 5'-methylthioadenosine nucleosidase: 112174805.
(5) 5-Methylthio-D-ribose => S-Methyl-5-thio-D-ribose 1-phosphate. ATP + 5-Methylthio-D-ribose <=> ADP + S-Methyl-5-thio-D-ribose 1-phosphate (R04143, EC 2.7.1.100). Catalysed by 5-methylthioribose kinase: 112171939, 112171940, 112189893.
(6) S-Methyl-5-thio-D-ribose 1-phosphate <=> S-Methyl-5-thio-D-ribulose 1-phosphate (R04420, EC 5.3.1.23). Catalysed by methylthioribose-1-phosphate isomerase: 112190691.
(7) S-Methyl-5-thio-D-ribulose 1-phosphate => 2,3-Diketo-5-methylthiopentyl-1-phosphate. S-Methyl-5-thio-D-ribulose 1-phosphate <=> 2,3-Diketo-5-methylthiopentyl-1-phosphate + H2O (R07392, EC 4.2.1.109). Catalysed by methylthioribulose 1-phosphate dehydratase / enolase-phosphatase E1: 112166229.
(8) 2,3-Diketo-5-methylthiopentyl-1-phosphate => 2-Hydroxy-3-keto-5-methylthiopentenyl-1-phosphate. Reaction R07393. No gene is listed for this step.
(9) 2-Hydroxy-3-keto-5-methylthiopentenyl-1-phosphate => 1,2-Dihydroxy-5-(methylthio)pent-1-en-3-one. Reaction R07394. No gene is listed for this step.
- Alternative to steps 8-9: 2,3-Diketo-5-methylthiopentyl-1-phosphate => 1,2-Dihydroxy-5-(methylthio)pent-1-en-3-one. 2,3-Diketo-5-methylthiopentyl-1-phosphate + H2O <=> 1,2-Dihydroxy-5-(methylthio)pent-1-en-3-one + Orthophosphate (R07395, EC 3.1.3.77). Catalysed by methylthioribulose 1-phosphate dehydratase / enolase-phosphatase E1: 112166229.
(10) 1,2-Dihydroxy-5-(methylthio)pent-1-en-3-one => 4-Methylthio-2-oxobutanoic acid. 1,2-Dihydroxy-5-(methylthio)pent-1-en-3-one + Oxygen <=> 4-Methylthio-2-oxobutanoic acid + Formate (R07364, EC 1.13.11.54). Catalysed by 1,2-dihydroxy-3-keto-5-methylthiopentene dioxygenase: 112200576, 112200577, 112200578.
(11) 4-Methylthio-2-oxobutanoic acid => L-Methionine. 4-Methylthio-2-oxobutanoic acid + L-Glutamate <=> L-Methionine + 2-Oxoglutarate (R07396, EC 2.6.1.5). Catalysed by tyrosine aminotransferase: 112168180, 112188947, 112188948, 112189602. Alternatively: L-Glutamine + 4-Methylthio-2-oxobutanoic acid <=> 2-Oxoglutaramate + L-Methionine (R12507, EC 2.6.1.117). Catalysed by L-glutamine---4-(methylsulfanyl)-2-oxobutanoate aminotransferase: 112172636.

Methionine biosynthesis, aspartate => homoserine => methionine (module M00017, complete in this genome)
(1) L-Aspartate => 4-Phospho-L-aspartate. ATP + L-Aspartate <=> ADP + 4-Phospho-L-aspartate (R00480, EC 2.7.2.4). Catalysed by aspartate kinase: 112187611, 112197885; bifunctional aspartokinase / homoserine dehydrogenase 1: 112174121.
(2) 4-Phospho-L-aspartate => L-Aspartate 4-semialdehyde. L-Aspartate 4-semialdehyde + Orthophosphate + NADP+ <=> 4-Phospho-L-aspartate + NADPH + H+ (R02291, EC 1.2.1.11). Catalysed by aspartate-semialdehyde dehydrogenase: 112197024.
(3) L-Aspartate 4-semialdehyde <=> L-Homoserine. L-Homoserine + NAD+ <=> L-Aspartate 4-semialdehyde + NADH + H+ (R01773, EC 1.1.1.3). Catalysed by bifunctional aspartokinase / homoserine dehydrogenase 1: 112174121. Alternatively: L-Homoserine + NADP+ <=> L-Aspartate 4-semialdehyde + NADPH + H+ (R01775, EC 1.1.1.3). Catalysed by bifunctional aspartokinase / homoserine dehydrogenase 1: 112174121.
(4) L-Homoserine <=> O-Succinyl-L-homoserine. Reaction R01777. No gene is listed for this step.
(5) O-Succinyl-L-homoserine => L-Cystathionine. O-Succinyl-L-homoserine + L-Cysteine <=> L-Cystathionine + Succinate (R03260, EC 2.5.1.48). Catalysed by cystathionine gamma-synthase: 112187617.
(6) From the product of step 3: L-Homoserine => O-Phospho-L-homoserine. ATP + L-Homoserine <=> ADP + O-Phospho-L-homoserine (R01771, EC 2.7.1.39). Catalysed by homoserine kinase: 112170295.
(7) O-Phospho-L-homoserine => L-Cystathionine. O-Phospho-L-homoserine + L-Cysteine <=> L-Cystathionine + Orthophosphate (R13363, EC 2.5.1.160). Catalysed by plant cystathionine gamma-synthase: 112187617.
(8) L-Cystathionine => L-Homocysteine. L-Cystathionine + H2O <=> L-Homocysteine + Ammonia + Pyruvate (R01286, EC 4.4.1.13). Catalysed by cysteine-S-conjugate beta-lyase: 112186231.
(9) L-Homocysteine => L-Methionine. 5-Methyltetrahydropteroyltri-L-glutamate + L-Homocysteine <=> Tetrahydropteroyltri-L-glutamate + L-Methionine (R04405, EC 2.1.1.14). Catalysed by 5-methyltetrahydropteroyltriglutamate--homocysteine methyltransferase: 112165795, 112192108.

Ethylene biosynthesis, methionine => ethylene (module M00368, complete in this genome)
(1) L-Methionine => S-Adenosyl-L-methionine. Reaction R00177 (112191563, 112192959, 112194975, 112197040), as in step 1 of module M00034.
(2) S-Adenosyl-L-methionine => 1-Aminocyclopropane-1-carboxylate. S-Adenosyl-L-methionine <=> 1-Aminocyclopropane-1-carboxylate + 5'-Methylthioadenosine (R00179, EC 4.4.1.14). Catalysed by 1-aminocyclopropane-1-carboxylate synthase: 112173847, 112189646, 112189904, 112189922; 1-aminocyclopropane-1-carboxylate synthase 1/2/6: 112180548, 112182025.
(3) 1-Aminocyclopropane-1-carboxylate => Ethylene. 1-Aminocyclopropane-1-carboxylate + Ascorbate + Oxygen <=> Ethylene + Cyanide ion + Dehydroascorbate + CO2 + 2 H2O (R07214, EC 1.14.17.4). Catalysed by aminocyclopropanecarboxylate oxidase: 112173192, 112184269, 112190393, 112202148.

Cysteine biosynthesis, serine => cysteine (module M00021, complete in this genome)
(1) L-Serine <=> O-Acetyl-L-serine. L-Serine + Acetyl-CoA <=> O-Acetyl-L-serine + CoA (R00586, EC 2.3.1.30). Catalysed by serine O-acetyltransferase: 112164725, 112183660, 112186447, 112190198.
(2) O-Acetyl-L-serine + Hydrogen sulfide => L-Cysteine. O-Acetyl-L-serine + Hydrogen sulfide <=> L-Cysteine + Acetate (R00897, EC 2.5.1.47). Catalysed by cysteine synthase: 112166248, 112191488, 112191506, 112192408, 112192409, 112192410, 112192411, 112193353, 112193354, 112193355, 112194921, 112197872, 112200777; L-3-cyanoalanine synthase/ cysteine synthase: 112172959, 112181707.

Methionine degradation (module M00035, partly present)
(1) L-Methionine => S-Adenosyl-L-methionine. Reaction R00177 (112191563, 112192959, 112194975, 112197040), as in step 1 of module M00034.
(2) S-Adenosyl-L-methionine => S-Adenosyl-L-homocysteine. S-Adenosyl-L-methionine + DNA cytosine <=> S-Adenosyl-L-homocysteine + 5-Methylcytosine in DNA (R04858, EC 2.1.1.37). Catalysed by DNA (cytosine-5)-methyltransferase 1: 112165730, 112179548, 112185654, 112187809, 112197185, 112199415; DNA (cytosine-5)-methyltransferase 3: 112185516, 112188205.
(3) S-Adenosyl-L-homocysteine => L-Homocysteine. S-Adenosyl-L-homocysteine + H2O <=> Adenosine + L-Homocysteine (R00192, EC 3.13.2.1). Catalysed by adenosylhomocysteinase: 112196969.
(4) L-Serine + L-Homocysteine => L-Cystathionine. Reaction R01290. No gene is listed for this step.

Further reactions
- L-Methionine => Methanethiol. L-Methionine + H2O <=> Methanethiol + Ammonia + 2-Oxobutanoate (R00654, EC 4.4.1.11). Catalysed by methionine-gamma-lyase: 112176950.
- L-Methionine => 4-Methylthio-2-oxobutanoic acid. L-Methionine + Indolepyruvate <=> 4-Methylthio-2-oxobutanoic acid + L-Tryptophan (R12055, EC 2.6.1.-). Catalysed by aromatic aminotransferase: 112187238.
- S-Adenosyl-L-methionine => Nicotianamine + 5'-Methylthioadenosine. 3 S-Adenosyl-L-methionine <=> 3 5'-Methylthioadenosine + Nicotianamine (R00075, EC 2.5.1.43). Catalysed by nicotianamine synthase: 112180476, 112193312.
- 1,2-Dihydroxy-5-(methylthio)pent-1-en-3-one => 3-(Methylthio)propanoate. 1,2-Dihydroxy-5-(methylthio)pent-1-en-3-one + Oxygen <=> 3-(Methylthio)propanoate + Formate + CO (R07363, EC 1.13.11.53). Catalysed by 1,2-dihydroxy-3-keto-5-methylthiopentene dioxygenase: 112200576, 112200577, 112200578.
- L-Homocysteine => L-Methionine. S-Methyl-L-methionine + L-Homocysteine <=> 2 L-Methionine (R11063, EC 2.1.1.10). Catalysed by homocysteine S-methyltransferase: 112169970, 112197481, 112197760, 112197766, 112198595, 112200358.
- O-Acetyl-L-homoserine => L-Homocysteine. O-Acetyl-L-homoserine + Thiosulfate + Thioredoxin + H+ <=> L-Homocysteine + Sulfite + Thioredoxin disulfide + Acetate (R02026). Catalysed by cystathionine gamma-synthase: 112187617.
- O-Acetyl-L-homoserine => L-Cystathionine. O-Acetyl-L-homoserine + L-Cysteine <=> L-Cystathionine + Acetate (R03217, EC 2.5.1.48). Catalysed by cystathionine gamma-synthase: 112187617.
- O-Succinyl-L-homoserine => 2-Oxobutanoate. O-Succinyl-L-homoserine + H2O <=> 2-Oxobutanoate + Succinate + Ammonia (R00999, EC 2.5.1.48). Catalysed by cystathionine gamma-synthase: 112187617.
- 2-Oxobutanoate <=> (S)-2-Aminobutanoate. (S)-2-Aminobutanoate + 2-Oxoglutarate <=> 2-Oxobutanoate + L-Glutamate (R10991, EC 2.6.1.42). Catalysed by branched-chain amino acid aminotransferase: 112169927, 112172335, 112172336, 112173348, 112188804, 112192313.
- (S)-2-Aminobutanoate => gamma-L-Glutamyl-L-2-aminobutyrate. ATP + L-Glutamate + (S)-2-Aminobutanoate <=> ADP + Orthophosphate + gamma-L-Glutamyl-L-2-aminobutyrate (R10993, EC 6.3.2.2). Catalysed by glutamate---cysteine ligase: 112176081.
- gamma-L-Glutamyl-L-2-aminobutyrate => Ophthalmate. ATP + gamma-L-Glutamyl-L-2-aminobutyrate + Glycine <=> ADP + Orthophosphate + Ophthalmate (R10994, EC 6.3.2.3). Catalysed by glutathione synthase: 112192282.
- 2-Oxobutanoate <=> (S)-2-Aminobutanoate. L-Alanine + 2-Oxobutanoate <=> Pyruvate + (S)-2-Aminobutanoate (R10992, EC 2.6.1.44). Catalysed by alanine-glyoxylate transaminase / (R)-3-amino-2-methylpropionate-pyruvate transaminase: 112174473, 112186512, 112194838.
- O-Succinyl-L-homoserine => L-Homocysteine. O-Succinyl-L-homoserine + Hydrogen sulfide <=> L-Homocysteine + Succinate (R01288, EC 2.5.1.48). Catalysed by cystathionine gamma-synthase: 112187617.
- L-Cysteine <=> Pyruvate. L-Cysteine + H2O <=> Hydrogen sulfide + Pyruvate + Ammonia (R00782, EC 4.4.1.13, 4.4.1.28). Catalysed by cysteine-S-conjugate beta-lyase: 112186231; L-cysteine desulfhydrase: 112191781, 112192553, 112203324, 112203626.
- 3-Sulfino-L-alanine => 3-Sulfinylpyruvate. 3-Sulfino-L-alanine + 2-Oxoglutarate <=> 3-Sulfinylpyruvate + L-Glutamate (R02619, EC 2.6.1.1). Catalysed by aspartate aminotransferase, chloroplastic: 112173781; aspartate aminotransferase, cytoplasmic: 112169273, 112169274; aspartate aminotransferase, mitochondrial: 112188006.
- Mercaptopyruvate => 3-Mercaptolactate. 3-Mercaptolactate + NAD+ <=> Mercaptopyruvate + NADH + H+ (R03104, EC 1.1.1.27). Catalysed by L-lactate dehydrogenase: 112175321, 112199053, 112201064.
- Mercaptopyruvate => Pyruvate. Mercaptopyruvate + Thioredoxin <=> Hydrogen sulfide + Pyruvate + Thioredoxin disulfide (R03105, EC 2.8.1.2). Catalysed by thiosulfate/3-mercaptopyruvate sulfurtransferase: 112166362, 112166857.
- L-Cysteine <=> Mercaptopyruvate. L-Cysteine + 2-Oxoglutarate <=> Mercaptopyruvate + Glutamate (R00896, EC 2.6.1.1). Catalysed by aspartate aminotransferase, chloroplastic: 112173781; aspartate aminotransferase, cytoplasmic: 112169273, 112169274; aspartate aminotransferase, mitochondrial: 112188006.
- L-Cysteate <=> 3-Sulfopyruvate. L-Cysteate + 2-Oxoglutarate <=> 3-Sulfopyruvate + L-Glutamate (R02433, EC 2.6.1.1). Catalysed by aspartate aminotransferase, chloroplastic: 112173781; aspartate aminotransferase, cytoplasmic: 112169273, 112169274; aspartate aminotransferase, mitochondrial: 112188006.
- D-Cysteine => Pyruvate. D-Cysteine + H2O <=> Hydrogen sulfide + Ammonia + Pyruvate (R01874, EC 4.4.1.15). Catalysed by D-cysteine desulfhydrase: 112175336, 112196633.
- L-Cystine => Thiocysteine. L-Cystine + H2O <=> Pyruvate + Ammonia + Thiocysteine (R02408, EC 4.4.1.13). Catalysed by cysteine-S-conjugate beta-lyase: 112186231.
- O-Phospho-L-serine <=> 3-Phosphonooxypyruvate. O-Phospho-L-serine + 2-Oxoglutarate <=> 3-Phosphonooxypyruvate + L-Glutamate (R04173, EC 2.6.1.52). Catalysed by phosphoserine aminotransferase: 112187688, 112194689.
- 3-Phosphonooxypyruvate <=> 3-Phospho-D-glycerate. 3-Phospho-D-glycerate + NAD+ <=> 3-Phosphonooxypyruvate + NADH + H+ (R01513, EC 1.1.1.95). Catalysed by D-3-phosphoglycerate dehydrogenase / 2-oxoglutarate reductase: 112170484, 112190974.
- O-Phospho-L-serine => L-Cysteine. O-Phospho-L-serine + Hydrogen sulfide <=> L-Cysteine + Orthophosphate (R07274, EC 2.5.1.47). Catalysed by cysteine synthase: 112166248, 112191488, 112191506, 112192408, 112192409, 112192410, 112192411, 112193353, 112193354, 112193355, 112194921, 112197872, 112200777.
- O-Acetyl-L-serine => S-Sulfo-L-cysteine. O-Acetyl-L-serine + Thiosulfate <=> S-Sulfo-L-cysteine + Acetate (R03132, EC 2.5.1.144). Catalysed by S-sulfo-L-cysteine synthase (O-acetyl-L-serine-dependent): 112193107.
- (2R)-3-Sulfolactate <=> 3-Sulfopyruvate. (2R)-3-Sulfolactate + NAD+ <=> 3-Sulfopyruvate + NADH + H+ (R07136, EC 1.1.1.37). Catalysed by malate dehydrogenase: 112198066, 112201569; malate dehydrogenase: 112170475, 112177143, 112188803, 112202187.

Compounds on the reference map, across all species
S-Adenosyl-L-methionine; S-Adenosyl-L-homocysteine; Pyruvate; L-Alanine; L-Aspartate; Glutathione; Sulfate; L-Serine; L-Methionine; Sulfite; L-Cysteine; 2-Oxobutanoate; L-Homocysteine; 5'-Methylthioadenosine; 3-Phospho-D-glycerate; L-Homoserine; Hydrogen sulfide; Methanethiol; L-Aspartate 4-semialdehyde; L-Cystine; L-Cysteate; 3-Sulfino-L-alanine; D-Cysteine; Mercaptopyruvate; O-Acetyl-L-serine; O-Phospho-L-serine; O-Acetyl-L-homoserine; O-Succinyl-L-homoserine; S-Adenosylmethioninamine; 4-Methylthio-2-oxobutanoic acid; 1-Aminocyclopropane-1-carboxylate; L-Homocystine; Thiocysteine; Dehydroalanine; L-Cystathionine; (S)-2-Aminobutanoate; L-Methionine S-oxide; 4-Phospho-L-aspartate; 5-Methylthio-D-ribose; N-Formylmethionine; 3-Phosphonooxypyruvate; S-Inosyl-L-homocysteine; S-Ribosyl-L-homocysteine; S-Methyl-5-thio-D-ribose 1-phosphate; S-Methyl-5-thio-D-ribulose 1-phosphate; Nicotianamine; Aminoacyl-L-methionine; S-Glutathionyl-L-cysteine; 3-Sulfinylpyruvate; 3-Sulfopyruvate; 3-Mercaptolactate; S-Sulfo-L-cysteine; Ethylene; 3-(Methylthio)propanoate; Sulfur dioxide; 1-Deoxy-D-xylulose 5-phosphate; HSO3-; (S)-3-Sulfolactate; (2R)-3-Sulfolactate; 1,2-Dihydroxy-5-(methylthio)pent-1-en-3-one; 2,3-Diketo-5-methylthiopentyl-1-phosphate; 2-Hydroxy-3-keto-5-methylthiopentenyl-1-phosphate; N-Acyl-L-homoserine lactone; 5'-S-Methyl-5'-thioinosine; gamma-L-Glutamyl-L-2-aminobutyrate; Ophthalmate; S-Methyl-1-thio-D-xylulose 5-phosphate

Modules complete in this genome
- Cysteine biosynthesis, serine => cysteine (M00021)
- Ethylene biosynthesis, methionine => ethylene (M00368)
- Methionine salvage pathway (M00034)
- Methionine biosynthesis, aspartate => homoserine => methionine (M00017)

Related pathways
- Glycolysis / Gluconeogenesis; Alanine, aspartate and glutamate metabolism; Glycine, serine and threonine metabolism; Valine, leucine and isoleucine biosynthesis; Taurine and hypotaurine metabolism; Glutathione metabolism; Pyruvate metabolism; Propanoate metabolism; Pantothenate and CoA biosynthesis; Terpenoid backbone biosynthesis; Sulfur metabolism
